Organism: Panacagrimonas perspica. Proteins placed by automatic annotation (unreviewed entries).

Sub-pathway: thiamine phosphate from 4-amino-2-methyl-5-diphosphomethylpyrimidine and 4-methyl-5-(2-phosphoethyl)-thiazole
Step 1 of 1: thiamine phosphate synthase (EC 2.5.1.3). Genes: thiE (DFR24_2996, A0A4R7P5U3)
  4-methyl-5-(2-phosphooxyethyl)-thiazole + 4-amino-2-methyl-5-(diphosphooxymethyl)pyrimidine + H(+) = thiamine phosphate + diphosphate [RHEA:22328]
  2-(2-carboxy-4-methylthiazol-5-yl)ethyl phosphate + 4-amino-2-methyl-5-(diphosphooxymethyl)pyrimidine + 2 H(+) = thiamine phosphate + CO2 + diphosphate [RHEA:47848]
  2-[(2R,5Z)-2-carboxy-4-methylthiazol-5(2H)-ylidene]ethyl phosphate + 4-amino-2-methyl-5-(diphosphooxymethyl)pyrimidine + 2 H(+) = thiamine phosphate + CO2 + diphosphate [RHEA:47844]

Sub-pathway: thiamine diphosphate from thiamine phosphate
Step 1 of 1: thiamine-phosphate kinase (EC 2.7.4.16). Genes: thiL (DFR24_1668, A0A4S3KA69)
  thiamine phosphate + ATP = thiamine diphosphate + ADP [RHEA:15913]

Not placed at a step:
Member: phosphomethylpyrimidine synthase (EC 4.1.99.17). Genes: thiC (DFR24_0336, A0A4S3K1N8)
  5-amino-1-(5-phospho-beta-D-ribosyl)imidazole + S-adenosyl-L-methionine = 4-amino-2-methyl-5-(phosphooxymethyl)pyrimidine + CO + 5'-deoxyadenosine + formate + L-methionine + 3 H(+) [RHEA:24840]
Member: thiazole synthase (EC 2.8.1.10). Genes: thiG (DFR24_3724, A0A4V6RR35)
  [ThiS sulfur-carrier protein]-C-terminal-Gly-aminoethanethioate + 2-iminoacetate + 1-deoxy-D-xylulose 5-phosphate = [ThiS sulfur-carrier protein]-C-terminal Gly-Gly + 2-[(2R,5Z)-2-carboxy-4-methylthiazol-5(2H)-ylidene]ethyl phosphate + 2 H2O + H(+) [RHEA:26297]
Other members. Genes: DFR24_2995 (A0A4V3US12)

Pathway: thiamine diphosphate biosynthesis (cofactor biosynthesis) in Panacagrimonas perspica.
